L-proline degradation into L-glutamate in Rheinheimera mesophila

Class: Amino-acid degradation. Proteins placed by automatic annotation (unreviewed entries).

Sub-pathway: L-glutamate from L-proline
Step 2 of 2: L-glutamate gamma-semialdehyde dehydrogenase (EC 1.2.1.88); proline dehydrogenase (EC 1.5.5.2). Genes: putA (EIK76_09870, A0A3P3QJ30)
  L-glutamate 5-semialdehyde + NAD(+) + H2O = L-glutamate + NADH + 2 H(+) [RHEA:30235]
  L-proline + a quinone = (S)-1-pyrroline-5-carboxylate + a quinol + H(+) [RHEA:23784]
